# Cell cycle > regulation > cyclins

Organism: Ostreococcus lucimarinus
Source: MapMan bin assignment (Mercator4 X4, Ensembl Plants 39)

Cell cycle > regulation > cyclins > CYCB-type cyclin (1):
OSTLU_39570

Cell cycle > regulation > cyclins > CYCH-type cyclin (1):
- OSTLU_5465 (predicted protein)

Cell cycle > regulation > cyclins > CYCL-type cyclin (1):
OSTLU_42531

Cell cycle > regulation > cyclins > CYCT-type cyclin (1):
CycK

Cell cycle > regulation > cyclins > CYL1-type cyclin (2):
OSTLU_31976, OSTLU_31309

Identifier: 13.1.1
Parent bin: Cell cycle > regulation
Child terms with annotated genes: Cell cycle > regulation > cyclins > CYCB-type cyclin (1); Cell cycle > regulation > cyclins > CYCH-type cyclin (1); Cell cycle > regulation > cyclins > CYCL-type cyclin (1); Cell cycle > regulation > cyclins > CYCT-type cyclin (1); Cell cycle > regulation > cyclins > CYL1-type cyclin (2)
